Arginine and proline metabolism - Haloferax mediterranei
KEGG pathway hme00330
Organism: Haloferax mediterranei (Prokaryotes > Archaea > Methanobacteriota > Haloferax)
Derived from the reference map by orthology, which does not show that the pathway is active here.
Class: Metabolism > Amino acid metabolism

## Polyamine biosynthesis, arginine => agmatine => putrescine => spermidine (module M00133, partly present)
(1) L-Arginine => Agmatine. L-Arginine <=> Agmatine + CO2 (R00566, EC 4.1.1.19). Catalysed by arginine decarboxylase: pdaD (HFX_2052).
(2) Agmatine => Putrescine. Agmatine + H2O <=> Putrescine + Urea (R01157, EC 3.5.3.11). Catalysed by agmatinase: speB1 (HFX_2309).
(3) New starting compound: S-Adenosyl-L-methionine => S-Adenosylmethioninamine. Reaction R00178. No gene is listed for this step.
(4) S-Adenosylmethioninamine + Putrescine => Spermidine. S-Adenosylmethioninamine + Putrescine <=> 5'-Methylthioadenosine + Spermidine (R01920, EC 2.5.1.16). Catalysed by spermidine synthase: speE (HFX_5005).

## Further reactions
* N4-Acetylaminobutanal => 4-Acetamidobutanoate. N4-Acetylaminobutanal + NAD+ + H2O <=> 4-Acetamidobutanoate + NADH + H+ (R05050, EC 1.2.1.3). Catalysed by aldehyde dehydrogenase (NAD+): putA (HFX_1199), aldY2 (HFX_4023), aldY5 (HFX_6374).
* Putrescine => gamma-L-Glutamylputrescine. ATP + L-Glutamate + Putrescine <=> ADP + Orthophosphate + gamma-L-Glutamylputrescine (R07414, EC 6.3.1.11). Catalysed by gamma-glutamylputrescine synthase: glnA (HFX_1688).
* L-Proline => (S)-1-Pyrroline-5-carboxylate. L-Proline + Quinone <=> (S)-1-Pyrroline-5-carboxylate + Hydroquinone (R01253, EC 1.5.5.2). Catalysed by proline dehydrogenase: yusM (HFX_0316), yusM (HFX_1201).
* L-Arginine => L-Ornithine. L-Arginine + H2O <=> L-Ornithine + Urea (R00551, EC 3.5.3.1). Catalysed by arginase: speB (HFX_1634).
* 4-Aminobutyraldehyde => 4-Aminobutanoate. 4-Aminobutyraldehyde + NADP+ + H2O <=> 4-Aminobutanoate + NADPH + H+ (R01986, EC 1.2.1.3). Catalysed by aldehyde dehydrogenase (NAD+): putA, aldY2, aldY5.
* 4-Aminobutyraldehyde => 4-Aminobutanoate. 4-Aminobutyraldehyde + NAD+ + H2O <=> 4-Aminobutanoate + NADH + H+ (R02549, EC 1.2.1.3). Catalysed by aldehyde dehydrogenase (NAD+): putA, aldY2, aldY5.
* Creatinine <=> Creatine. Creatinine + H2O <=> Creatine (R01884, EC 3.5.2.10). Catalysed by creatinine amidohydrolase: HFX_0481, camH3 (HFX_1241), camH2 (HFX_6192).
* N-Methylhydantoin <=> N-Carbamoylsarcosine. ATP + N-Methylhydantoin + 2 H2O <=> ADP + Orthophosphate + N-Carbamoylsarcosine (R03187, EC 3.5.2.14). Catalysed by N-methylhydantoinase A: hyuA (HFX_5198), hyuA_1 (HFX_6200); N-methylhydantoinase B: hyuB (HFX_5191), hyuB (HFX_5199), hyuB_1 (HFX_6199).
* L-erythro-4-Hydroxyglutamate => (4R)-4-Hydroxy-2-oxoglutarate. L-erythro-4-Hydroxyglutamate + 2-Oxoglutarate <=> (4R)-4-Hydroxy-2-oxoglutarate + L-Glutamate (R05052, EC 2.6.1.1). Catalysed by aspartate aminotransferase: avtA (HFX_0971), avtA (HFX_1659), aspC1 (HFX_6040).

## Other genes on the map
* HFX_2558: lysine-ketoglutarate reductase/saccharopine dehydrogenase [K28013; EC 4.3.1.12]
